Urea degradation in Monosporascus ibericus

Class: Nitrogen metabolism. Proteins placed by automatic annotation (unreviewed entries).

Sub-pathway: CO(2) and NH(3) from urea (urease route)
Step 1 of 1: urease (EC 3.5.1.5). Genes: DL764_003332 (A0A4Q4TKK6)
  urea + 2 H2O + H(+) = hydrogencarbonate + 2 NH4(+) [RHEA:20557]
